Gut microbiome atlas model msp_0641: D-Glutamine and D-glutamate metabolism
Organism: unclassified Ruminococcaceae (metagenomic species pangenome msp_0641)
3 reactions.
The model file names no subsystems; reactions are grouped by the subsystem or pathway that their identifiers have in BiGG, VMH, KEGG or MetaCyc, so a group may be only a fragment of its pathway.

reaction | equation | compartment | EC | gene rule | PMID
L-Glutamate racemase | L-Glutamate <=> D-Glutamate | cytosol | 5.1.1.3 | - | -
UDP-N-acetylmuramoyl-L-alanine:D-glutamate ligase(ADP-forming) | ATP + D-Glutamate + UDP-N-acetylmuramoyl-L-alanine => ADP + Phosphate + H+ + UDP-N-acetylmuramoyl-L-alanyl-D-glutamate | cytosol | 6.3.2.9 | - | -
UDP-N-acetylmuramate:L-alanine ligase (ADP-forming) | ATP + L-Alanine + UDP-MurNAc => ADP + Phosphate + H+ + UDP-N-acetylmuramoyl-L-alanine | cytosol | 6.3.2.8 | - | -